# Glycosphingolipid biosynthesis - ganglio series - Fusarium falciforme
KEGG pathway ffc00604
Organism: Fusarium falciforme (Eukaryotes > Fungi > Ascomycetes > Sordariomycetes)
Derived from the reference map by orthology, which does not show that the pathway is active here.
Class: Metabolism > Glycan biosynthesis and metabolism

Reactions:
* GM2 => GM3. GM2 + H2O <=> GM3 + N-Acetyl-D-galactosamine (R06004, EC 3.2.1.52). Catalysed by hexosaminidase: NCS54_00057100, NCS54_01229400, NCS54_01493400.

Other genes on the map:
* NCS54_00422300: Hypothetical protein [K03372; EC 2.3.1.-]
